Organism: Flavobacterium dankookense. Proteins placed by automatic annotation (unreviewed entries).

Other members. Genes: glgB (BC748_0260, A0A4R6QE48)

Pathway: glycogen biosynthesis (glycan biosynthesis) in Flavobacterium dankookense.
